EMBL GEMs Pedobacter rhizosphaerae DSM 18610: Threonine and Lysine Metabolism
Organism: Pedobacter rhizosphaerae DSM 18610
12 reactions and 14 genes.
The model file names no subsystems; reactions are grouped by the subsystem or pathway that their identifiers have in BiGG, VMH, KEGG or MetaCyc, so a group may be only a fragment of its pathway.

1. Aspartate kinase (ASPK), EC 2.7.2.4
   L-Aspartate + ATP ⇌ 4-Phospho-L-aspartate + ADP  (cytosol)
   Genes: WP_090881920.1 or WP_090886343.1 or WP_090886917.1

2. Aspartate-semialdehyde dehydrogenase (ASAD), EC 1.2.1.11
   L-Aspartate 4-semialdehyde + NADP+ + Phosphate ⇌ 4-Phospho-L-aspartate + H+ + NADPH  (cytosol)
   Genes: WP_090883152.1

3. L-allo-threonine dehydrogenase (ATHRDHr), EC 1.1.1.381
   L-Allo-threonine + NADP+ ⇌ L-2-Amino-3-oxobutanoate + H+ + NADPH  (cytosol)
   Genes: WP_090883295.1

4. Homoserine dehydrogenase (NADPH) (HSDy), EC 1.1.1.3
   L-Homoserine + NADP+ ⇌ L-Aspartate 4-semialdehyde + H+ + NADPH  (cytosol)
   Genes: WP_090881920.1 or WP_090882382.1

5. Dihydrodipicolinate synthase (DHDPS)
   L-Aspartate 4-semialdehyde + Pyruvate → 2,3-Dihydrodipicolinate + H+ + 2 H2O  (cytosol)
   Genes: WP_090881361.1 or WP_090888096.1

6. Dihydrodipicolinate reductase (NADPH) (DHDPRy), EC 1.3.1.26
   2,3-Dihydrodipicolinate + H+ + NADPH → NADP+ + 2,3,4,5-Tetrahydrodipicolinate  (cytosol)
   Genes: WP_090883614.1

7. Tetrahydrodipicolinate succinylase (THDPS), EC 2.3.1.117
   H2O + Succinyl-CoA + 2,3,4,5-Tetrahydrodipicolinate → CoA + N-Succinyl-2-L-amino-6-oxoheptanedioate  (cytosol)
   Genes: WP_090884092.1

8. Succinyldiaminopimelate transaminase (SDPTA), EC 2.6.1.17
   2-Oxoglutarate + N-Succinyl-LL-2,6-diaminoheptanedioate ⇌ L-Glutamate + N-Succinyl-2-L-amino-6-oxoheptanedioate  (cytosol)

9. Succinyl-diaminopimelate desuccinylase (SDPDS), EC 3.5.1.18
   H2O + N-Succinyl-LL-2,6-diaminoheptanedioate → LL-2,6-Diaminoheptanedioate + Succinate  (cytosol)
   Genes: WP_090886345.1

10. Diaminopimelate epimerase (DAPE), EC 5.1.1.7
   LL-2,6-Diaminoheptanedioate ⇌ Meso-2,6-Diaminoheptanedioate  (cytosol)
   Genes: WP_090882065.1

11. Diaminopimelate decarboxylase (DAPDC), EC 4.1.1.20
   Meso-2,6-Diaminoheptanedioate + H+ → CO2 + L-Lysine  (cytosol)
   Genes: WP_090886920.1

12. Threonine synthase (THRS), EC 4.2.3.1
   H2O + O-Phospho-L-homoserine → Phosphate + L-Threonine  (cytosol)
   Genes: WP_090881924.1

Genes: WP_090883152.1, WP_090881920.1, WP_090886343.1, WP_090886917.1, WP_090883295.1, WP_090886920.1, WP_090882065.1, WP_090883614.1, WP_090881361.1, WP_090888096.1, WP_090882382.1, WP_090886345.1, WP_090884092.1, WP_090881924.1